Bostr.23794s0036 targets
Boechera stricta, PlantRegMap

Method: promoter motif matches that lie in conserved elements or pass the FunTFBS conservation filter

Targets with a functional binding site (FunTFBS) (36):
Bostr.0124s0172, Bostr.0568s0301, Bostr.10199s0118, Bostr.10273s0152, Bostr.10273s0274, Bostr.1040s0061, Bostr.12722s0036, Bostr.13158s0157, Bostr.13671s0257, Bostr.15774s0102, Bostr.15774s0277, Bostr.18351s0348, Bostr.19424s0895, Bostr.19424s1058, Bostr.20903s0106, Bostr.22157s0117, Bostr.24513s0160, Bostr.25993s0293, Bostr.25993s0461, Bostr.26675s0279, Bostr.26675s0289, Bostr.26833s0766, Bostr.26833s0767, Bostr.26959s0177, Bostr.27991s0145,
Bostr.3288s0053, Bostr.3288s0184, Bostr.5763s0067, Bostr.7128s0021, Bostr.7128s0240, Bostr.7200s0143, Bostr.7867s0782, Bostr.7867s1237, Bostr.7867s1452, Bostr.7903s0049, Bostr.7903s0063

Targets with a motif in a conserved element (496):
Bostr.0124s0038, Bostr.0124s0099, Bostr.0124s0173, Bostr.0124s0174, Bostr.0124s0181, Bostr.0124s0196, Bostr.0556s0024, Bostr.0556s0066, Bostr.0556s0067, Bostr.0556s0114, Bostr.0556s0115, Bostr.0556s0317, Bostr.0556s0320, Bostr.0556s0327, Bostr.0556s0397, Bostr.0556s0440, Bostr.0556s0453, Bostr.0556s0526, Bostr.0556s0670, Bostr.0556s0764, Bostr.0568s0011, Bostr.0568s0024, Bostr.0568s0045, Bostr.0568s0139, Bostr.0568s0144,
Bostr.0568s0146, Bostr.0568s0149, Bostr.0568s0162, Bostr.0568s0186, Bostr.0568s0254, Bostr.0568s0320, Bostr.0568s0338, Bostr.0568s0472, Bostr.0597s0041, Bostr.0597s0119, Bostr.0597s0122, Bostr.0597s0175, Bostr.0597s0176, Bostr.0697s0084, Bostr.0899s0003, Bostr.10040s0028, Bostr.10040s0104, Bostr.10040s0196, Bostr.10040s0218, Bostr.10064s0075, Bostr.10199s0077, Bostr.10199s0140, Bostr.10273s0073, Bostr.10273s0144, Bostr.10273s0163,
Bostr.10273s0258, Bostr.10273s0395, Bostr.10273s0462, Bostr.1040s0058, Bostr.10689s0008, Bostr.10689s0042, Bostr.10689s0064, Bostr.10689s0089, Bostr.10689s0120, Bostr.12659s0002, Bostr.12659s0029, Bostr.12659s0120, Bostr.12659s0284, Bostr.12659s0295, Bostr.13083s0047, Bostr.13129s0041, Bostr.13129s0042, Bostr.13129s0055, Bostr.13129s0106, Bostr.13129s0107, Bostr.13129s0128, Bostr.13129s0146, Bostr.13129s0154, Bostr.13129s0155, Bostr.13129s0353,
Bostr.13129s0422, Bostr.13129s0483, Bostr.13158s0066, Bostr.13158s0149, Bostr.13158s0186, Bostr.13158s0319, Bostr.13158s0353, Bostr.13158s0354, Bostr.13158s0359, Bostr.13175s0031, Bostr.13175s0051, Bostr.13208s0030, Bostr.13208s0032, Bostr.13208s0033, Bostr.13208s0034, Bostr.13218s0001, Bostr.13404s0004, Bostr.13404s0062, Bostr.13671s0009, Bostr.13671s0048, Bostr.13671s0050, Bostr.13671s0052, Bostr.13671s0174, Bostr.13671s0242, Bostr.13671s0244,
Bostr.13671s0258, Bostr.13671s0306, Bostr.13671s0352, Bostr.13671s0387, Bostr.13671s0458, Bostr.13671s0465, Bostr.14419s0061, Bostr.14419s0062, Bostr.14547s0016, Bostr.1460s0031, Bostr.1460s0085, Bostr.1460s0110, Bostr.1460s0134, Bostr.1460s0135, Bostr.1460s0156, Bostr.1460s0188, Bostr.1460s0189, Bostr.15654s0065, Bostr.15697s0011, Bostr.15697s0057, Bostr.15697s0072, Bostr.15697s0115, Bostr.15697s0196, Bostr.15697s0459, Bostr.15774s0039,
Bostr.15774s0069, Bostr.15774s0076, Bostr.15774s0078, Bostr.15774s0148, Bostr.15774s0223, Bostr.15774s0239, Bostr.1601s0002, Bostr.1601s0003, Bostr.16335s0085, Bostr.17584s0010, Bostr.18351s0012, Bostr.18351s0027, Bostr.18351s0073, Bostr.18351s0311, Bostr.18351s0421, Bostr.18351s0429, Bostr.18351s0430, Bostr.18351s0431, Bostr.18473s0032, Bostr.18473s0046, Bostr.18473s0061, Bostr.18473s0066, Bostr.18473s0075, Bostr.18473s0194, Bostr.18473s0234,
Bostr.18473s0237, Bostr.18473s0271, Bostr.18473s0347, Bostr.18473s0348, Bostr.18473s0362, Bostr.19046s0026, Bostr.19424s0037, Bostr.19424s0120, Bostr.19424s0183, Bostr.19424s0292, Bostr.19424s0427, Bostr.19424s0450, Bostr.19424s0526, Bostr.19424s0534, Bostr.19424s0670, Bostr.19424s0677, Bostr.19424s0705, Bostr.19424s0748, Bostr.19424s0796, Bostr.19424s0821, Bostr.19424s0825, Bostr.19424s0842, Bostr.19424s0848, Bostr.19424s0851, Bostr.19424s0896,
Bostr.19424s0917, Bostr.19424s0957, Bostr.19424s1138, Bostr.20055s0063, Bostr.20129s0044, Bostr.20129s0120, Bostr.20129s0304, Bostr.20129s0358, Bostr.20129s0385, Bostr.20129s0390, Bostr.20129s0417, Bostr.20129s0495, Bostr.20129s0518, Bostr.20129s0522, Bostr.20129s0533, Bostr.20129s0538, Bostr.20505s0061, Bostr.20505s0075, Bostr.20505s0178, Bostr.20505s0181, Bostr.20903s0009, Bostr.20903s0010, Bostr.20903s0062, Bostr.20903s0065, Bostr.20903s0174,
Bostr.2128s0056, Bostr.2128s0084, Bostr.22157s0083, Bostr.22252s0103, Bostr.22252s0104, Bostr.22252s0107, Bostr.22252s0112, Bostr.22252s0164, Bostr.22252s0189, Bostr.22252s0240, Bostr.22252s0274, Bostr.22252s0278, Bostr.22252s0279, Bostr.22252s0295, Bostr.22252s0298, Bostr.22252s0348, Bostr.23794s0087, Bostr.23794s0160, Bostr.23794s0161, Bostr.23794s0162, Bostr.23794s0186, Bostr.23794s0206, Bostr.23794s0219, Bostr.23794s0251, Bostr.23794s0262,
Bostr.23794s0266, Bostr.23794s0290, Bostr.23794s0319, Bostr.23794s0320, Bostr.23794s0333, Bostr.23794s0351, Bostr.23794s0352, Bostr.23794s0353, Bostr.23794s0365, Bostr.23794s0366, Bostr.23794s0474, Bostr.23794s0476, Bostr.23794s0498, Bostr.23794s0525, Bostr.23794s0557, Bostr.23794s0583, Bostr.23794s0597, Bostr.23794s0598, Bostr.23794s0607, Bostr.23794s0608, Bostr.24399s0001, Bostr.24399s0014, Bostr.24399s0036, Bostr.24513s0033, Bostr.24513s0046,
Bostr.24513s0128, Bostr.24513s0224, Bostr.25219s0027, Bostr.25219s0094, Bostr.25219s0258, Bostr.25219s0262, Bostr.25219s0269, Bostr.25219s0276, Bostr.25219s0310, Bostr.25219s0311, Bostr.25219s0334, Bostr.25219s0344, Bostr.25219s0383, Bostr.25219s0468, Bostr.25219s0556, Bostr.25375s0011, Bostr.25463s0156, Bostr.25463s0200, Bostr.25463s0247, Bostr.25463s0394, Bostr.25542s0003, Bostr.25542s0007, Bostr.25542s0018, Bostr.25542s0085, Bostr.25542s0123,
Bostr.2570s0005, Bostr.2570s0067, Bostr.2570s0095, Bostr.2570s0123, Bostr.2570s0159, Bostr.2570s0164, Bostr.2570s0188, Bostr.2570s0206, Bostr.2570s0241, Bostr.2570s0268, Bostr.25993s0030, Bostr.25993s0060, Bostr.25993s0076, Bostr.25993s0159, Bostr.25993s0174, Bostr.25993s0223, Bostr.25993s0224, Bostr.25993s0243, Bostr.25993s0274, Bostr.25993s0313, Bostr.25993s0337, Bostr.25993s0399, Bostr.25993s0443, Bostr.25993s0444, Bostr.25993s0506,
Bostr.25993s0578, Bostr.2618s0027, Bostr.26326s0073, Bostr.26527s0336, Bostr.26527s0346, Bostr.26527s0371, Bostr.26675s0134, Bostr.26675s0263, Bostr.26675s0321, Bostr.26675s0346, Bostr.26675s0384, Bostr.26675s0405, Bostr.26675s0436, Bostr.26833s0171, Bostr.26833s0180, Bostr.26833s0232, Bostr.26833s0338, Bostr.26833s0387, Bostr.26833s0388, Bostr.26833s0406, Bostr.26833s0409, Bostr.26833s0427, Bostr.26833s0428, Bostr.26833s0526, Bostr.26833s0650,
Bostr.26833s0697, Bostr.26833s0778, Bostr.26833s0779, Bostr.26833s0820, Bostr.26833s0938, Bostr.26833s0951, Bostr.26959s0006, Bostr.26959s0153, Bostr.26959s0173, Bostr.26959s0351, Bostr.27895s0144, Bostr.27895s0148, Bostr.27895s0149, Bostr.27991s0027, Bostr.27991s0078, Bostr.27991s0082, Bostr.27991s0128, Bostr.28243s0060, Bostr.28625s0006, Bostr.28625s0032, Bostr.28625s0108, Bostr.28625s0153, Bostr.28625s0188, Bostr.28625s0276, Bostr.28625s0295,
Bostr.28625s0320, Bostr.2902s0009, Bostr.2902s0118, Bostr.2902s0130, Bostr.2902s0220, Bostr.2902s0366, Bostr.2902s0367, Bostr.29044s0040, Bostr.29044s0055, Bostr.29223s0017, Bostr.29223s0050, Bostr.29223s0112, Bostr.29223s0127, Bostr.29223s0136, Bostr.29223s0145, Bostr.29827s0034, Bostr.29827s0082, Bostr.29827s0122, Bostr.29827s0198, Bostr.29827s0221, Bostr.2983s0050, Bostr.2983s0144, Bostr.2983s0150, Bostr.30275s0104, Bostr.30275s0134,
Bostr.30275s0162, Bostr.30275s0240, Bostr.30275s0262, Bostr.30275s0351, Bostr.30275s0406, Bostr.30275s0416, Bostr.30275s0475, Bostr.30275s0476, Bostr.3148s0011, Bostr.3148s0046, Bostr.3148s0064, Bostr.3148s0124, Bostr.3148s0182, Bostr.3288s0025, Bostr.3288s0052, Bostr.3288s0073, Bostr.3288s0082, Bostr.3288s0119, Bostr.3288s0149, Bostr.3288s0172, Bostr.3288s0183, Bostr.3288s0214, Bostr.3359s0030, Bostr.3640s0016, Bostr.3640s0113,
Bostr.3640s0166, Bostr.3877s0034, Bostr.3877s0042, Bostr.3877s0058, Bostr.3877s0063, Bostr.4824s0045, Bostr.4824s0062, Bostr.4824s0065, Bostr.4824s0066, Bostr.4824s0071, Bostr.4825s0019, Bostr.4825s0020, Bostr.5022s0010, Bostr.5022s0036, Bostr.5022s0138, Bostr.5325s0135, Bostr.5325s0142, Bostr.5325s0143, Bostr.5763s0014, Bostr.5763s0055, Bostr.6251s0164, Bostr.6758s0069, Bostr.6758s0084, Bostr.6864s0031, Bostr.6864s0036,
Bostr.6864s0067, Bostr.6864s0134, Bostr.6864s0160, Bostr.6864s0184, Bostr.6864s0228, Bostr.6864s0229, Bostr.6864s0245, Bostr.7128s0024, Bostr.7128s0025, Bostr.7128s0128, Bostr.7128s0130, Bostr.7128s0137, Bostr.7128s0138, Bostr.7128s0239, Bostr.7128s0258, Bostr.7128s0277, Bostr.7128s0278, Bostr.7128s0457, Bostr.7128s0461, Bostr.7128s0552, Bostr.7128s0593, Bostr.7128s0604, Bostr.7128s0606, Bostr.7128s0607, Bostr.7128s0633,
Bostr.7128s0687, Bostr.7128s0691, Bostr.7867s0232, Bostr.7867s0366, Bostr.7867s0471, Bostr.7867s0472, Bostr.7867s0478, Bostr.7867s0513, Bostr.7867s0529, Bostr.7867s0532, Bostr.7867s0580, Bostr.7867s0663, Bostr.7867s0830, Bostr.7867s0859, Bostr.7867s0882, Bostr.7867s0900, Bostr.7867s0975, Bostr.7867s1034, Bostr.7867s1139, Bostr.7867s1209, Bostr.7867s1251, Bostr.7867s1259, Bostr.7867s1260, Bostr.7867s1261, Bostr.7867s1272,
Bostr.7867s1299, Bostr.7867s1330, Bostr.7867s1398, Bostr.7867s1439, Bostr.7867s1440, Bostr.7867s1484, Bostr.7867s1509, Bostr.7867s1532, Bostr.7867s1539, Bostr.7867s1633, Bostr.7903s0043, Bostr.7903s0094, Bostr.7903s0131, Bostr.7921s0001, Bostr.8705s0001, Bostr.9345s0008, Bostr.9345s0019, Bostr.9345s0033, Bostr.9345s0043, Bostr.9345s0057, Bostr.9638s0033
